Organism: Beta vulgaris subsp. vulgaris
Source: MapMan bin assignment (MapMan store resource 534)

P4-type ATPase component (10):
bv5_127060_wgsx, bv6_140880_gatu, bv6_155060_kjgn, bv_013210_ohae, bv4_084360_ewnm, bv_004220_eoei, bv_027530_raik, bv7_156850_ehfm, bv7_170370_dnzr, bv_003610_xqqu

Regulatory component (2):
bv4_084660_swcq, bv2_047710_fecm

MapMan bin: Lipid metabolism > lipid trafficking > endoplasmic reticulum-plastid lipid transfer > phospholipid transverse translocation > ALA-ALIS flippase complex
Identifier: 5.7.3.1.1
Parent bin: Lipid metabolism > lipid trafficking > endoplasmic reticulum-plastid lipid transfer > phospholipid transverse translocation
Child terms with annotated genes: Lipid metabolism > lipid trafficking > endoplasmic reticulum-plastid lipid transfer > phospholipid transverse translocation > ALA-ALIS flippase complex > P4-type ATPase component ALA (10); Lipid metabolism > lipid trafficking > endoplasmic reticulum-plastid lipid transfer > phospholipid transverse translocation > ALA-ALIS flippase complex > regulatory component ALIS (2)
